Tetrahydrofolate interconversion in Circinella minor

Class: One-carbon metabolism. Proteins placed by automatic annotation (unreviewed entries).

Member: glycine hydroxymethyltransferase (EC 2.1.2.1). Genes: INT45_009523 (A0A8H7S7R0), INT45_011479 (A0A8H7VHA2)
  (6R)-5,10-methylene-5,6,7,8-tetrahydrofolate + glycine + H2O = (6S)-5,6,7,8-tetrahydrofolate + L-serine [RHEA:15481]
Other members. Genes: INT45_011711 (A0A8H7S9E4), INT45_010038 (A0A8H7SBW0), INT45_011628 (A0A8H7VND4)
